Nitrogen metabolism in Algoriphagus vanfongensis DSM 17529
Subsystem of EMBL GEMs Algoriphagus vanfongensis DSM 17529, a genome-scale metabolic model of Algoriphagus vanfongensis DSM 17529. It holds 8 reactions and 8 genes.
The model file names no subsystems; reactions are grouped by the subsystem or pathway that their identifiers have in BiGG, VMH, KEGG or MetaCyc, so a group may be only a fragment of its pathway.

reaction | equation | compartment | EC | gene rule | PMID
Agmatine deaminase | Agmatine + H2O → H+ + Ammonium + N-Carbamoylputrescine | cytosol | 3.5.3.12 | WP_051316121.1 | -
N-carbamoylputrescine amidohydrolase | 2 H+ + 2 H2O + N-Carbamoylputrescine → Bicarbonate + Ammonium + Putrescine | cytosol | - | WP_026956782.1 | -
Allantoinase | Allantoin + H2O → Allantoate + H+ | cytosol | 3.5.2.5 | WP_026955321.1 or WP_026955356.1 or WP_035464761.1 | -
GLYCL 2 | CO2 + 5,10-Methylenetetrahydrofolate + NADH + Ammonium → Glycine + NAD+ + 5,6,7,8-Tetrahydrofolate | cytosol | 2.1.2.10 | WP_026954132.1 | -
Carboxylic acid dissociation | CO2 + H2O ⇌ Carbonic acid | cytosol | - | WP_026954023.1 | -
Ferredoxin-nitrate reductase | 2 H+ + Nitrate + 2 Reduced ferredoxin → H2O + Nitrite + 2 Oxidized ferredoxin | cytosol | 1.7.7.2 | WP_035464585.1 | -
Nitrite Reductase (Ubiquinole-8, periplasm) | 3 Ubiquinol-8 [cytosol] + 2 H+ [periplasm] + Nitrite [periplasm] → 3 Ubiquinone-8 [cytosol] + 2 H2O [periplasm] + Ammonium [periplasm] | several | - | - | -
Ureidoglycolate hydrolase | 2 H+ + H2O + (-)-Ureidoglycolate → CO2 + Glyoxylate + 2 Ammonium | cytosol | 3.5.3.19 | - | -